Organism: Glycine max
Source: MapMan bin assignment (MapMan store resource 533)

Genes assigned to this bin (5):
ACPD, glyma.13g038700, SACPD, SACPD-C, SAD2

MapMan bin: Lipid metabolism > fatty acid metabolism > fatty acid desaturation > first desaturation > delta-9 stearoyl-ACP desaturase (AAD)
Identifier: 5.1.7.2.1
Parent bin: Lipid metabolism > fatty acid metabolism > fatty acid desaturation > first desaturation
